Clusters of the STRING functional association network
Organism: Salmonella bongori NCTC 12419
Each line gives the genes, then the name.

carA, carB, folA, purK, purE, folD, pyrD, pyrC, purB, pyrF, purU, purT, preT, preA, purF, purC, uraA, purM, purN, glyA, purL, thyA, gcvP, gcvH, gcvT, codB, codA, ygfU, pyrE, SBOV38391, yieG, yfbT_2, purD, purH, yjcD_3, purA, pyrI, pyrB -> Ribonucleoside monophosphate biosynthetic process, and Nucleobase transport
carA, carB, folA, purK, purE, folD, pyrD, pyrC, purB, pyrF, purU, purT, preT, preA, purF, purC, uraA, purM, purN, glyA, purL, thyA, gcvP, gcvH, gcvT, codB, codA, pyrE, purD, purH, purA, pyrI, pyrB -> Ribonucleoside monophosphate biosynthetic process, and Glycine metabolic process
folA, purK, purE, folD, purB, purU, purT, purF, purC, purM, purN, glyA, purL, thyA, gcvP, gcvH, gcvT, purD, purH, purA -> De novo IMP biosynthetic process, and Glycine catabolic process
rpsB, rpsO, rpsI, rplM, rpsK, rpsM, rplO, rpmD, rpsE, rplR, rplF, rpsH, rpsN, rplE, rplX, rplN, rpsQ, rpmC, rplP, rpsC, rplV, rpsS, rplB, rplW, rplD, rplC, rpsJ, fusA, rpsG, rpsL, rplK, rplJ, rplL -> Ribosome
purK, purE, purF, purM, purN, purL, purD, purH -> De novo IMP biosynthetic process
rpsB, rplM, rpsM, rplO, rpmD, rpsE, rplR, rpsH, rpsN, rplE, rplX, rplN, rpsQ, rpmC, rplP, rpsC, rplV, rpsS, rplB, rplW, rplD, rplC, rpsJ, rpsG, rpsL, rplJ -> Ribosome
folA, glyA, thyA, gcvP, gcvH, gcvT -> Glycine catabolic process, and Glycine biosynthetic process
rpsB, rpsM, rpsE, rpsH, rpsN, rplE, rplX, rplN, rpsQ, rpmC, rplP, rpsC, rplV, rpsS, rplB, rplW, rplD, rplC, rpsJ, rpsG, rpsL -> Ribosome
carA, carB, pyrD, pyrC, pyrF, preT, preA, uraA, codB, codA, pyrE, pyrI, pyrB -> De novo UMP biosynthetic process, and Nucleobase catabolic process
carA, carB, pyrD, pyrC, pyrF, pyrE, pyrI, pyrB -> De novo UMP biosynthetic process
rplE, rplX, rplV, rplB, rplW, rplD, rplC, rpsJ -> rRNA-binding, and Translation protein, beta-barrel domain superfamily
ygfU, SBOV38391, yieG, yfbT_2, yjcD_3 -> Permease family
guaC, hpt, gpt, yaiE, apt, adk, gsk, ushA, tmk, add, tdk, amn, udk, cdd, yfbR_1, SBG_RS11510, upp, guaA, guaB, rpoS, nlpD, pcm, surE, truD_1, ygdH, yrfG, SBG_RS17980, udp, yfkN, cpdB, yjjG, pup -> Nucleotide salvage, and Pyrimidine metabolism
guaC, hpt, gpt, yaiE, apt, adk, gsk, ushA, tmk, add, tdk, amn, udk, cdd, yfbR_1, SBG_RS11510, upp, guaA, guaB, ygdH, yrfG, SBG_RS17980, udp, yfkN, cpdB, yjjG, pup -> Nucleotide salvage, and Pyrimidine metabolism
yaiE, ushA, add, udk, cdd, upp, SBG_RS17980, udp, yfkN, cpdB, pup -> UMP salvage, and 5-Nucleotidase/apyrase
yaiE, udk, cdd, upp, SBG_RS17980, udp -> UMP salvage, and Thymidine phosphorylase activity
ushA, add, yfkN, cpdB, pup -> 5-Nucleotidase/apyrase, and Nucleoside phosphorylase domain
guaC, hpt, gpt, apt, adk, gsk, amn, SBG_RS11510, guaA, guaB, ygdH, yrfG, yjjG -> Mixed, incl. Purine nucleotide salvage, and IMP dehydrogenase/GMP reductase
guaC, hpt, gpt, SBG_RS11510, guaA, guaB -> GMP biosynthetic process, and IMP dehydrogenase/GMP reductase
rpoS, nlpD, pcm, surE, truD_1 -> Mixed, incl. RNA polymerase sigma-70, and 3-nucleotidase activity
yacE, yajB, dcd, nrdA, nrdB, yfaE, ndk, nrdH, nrdI, nrdE, nrdF, pyrG, mazG, relA, coaD, dfp, dut, ttk, gmk, spoT, spoU, recG, coaA, nrdG, nrdD -> Mixed, incl. Oxidoreductase activity, acting on CH or CH2 groups, disulfide as acceptor, and Pyrimidine nucleoside triphosphate metabolic process
dcd, nrdA, nrdB, yfaE, ndk, nrdH, nrdI, nrdE, nrdF, pyrG, mazG, relA, gmk, spoT, spoU, recG, nrdG, nrdD -> Mixed, incl. Oxidoreductase activity, acting on CH or CH2 groups, disulfide as acceptor, and Pyrimidine nucleoside triphosphate metabolic process
dcd, ndk, pyrG, mazG, relA -> Pyrimidine ribonucleoside triphosphate metabolic process, and dUTPase
nrdA, nrdB, yfaE, nrdH, nrdI, nrdE, nrdF -> Ribonucleoside-diphosphate reductase complex, and Glutaredoxin
yacE, yajB, coaD, dfp, dut, ttk, coaA -> Coenzyme A metabolic process, and dUTPase
nadC, panD, panC, panB, nadD, asnB, nadA, pnuC, hutI, hutG, hutC, hutU, hutH, pncB, cobB, pncA, ansA, nadE, pntA, pntB, ygaD_2, yfaY, nadB, yfjB, ygaD, ansB, ansB_1, yicC_1, asnA, udhA, yjaD, panS, aspA, cuyB, nadR -> Mixed, incl. Pyridine nucleotide metabolic process, and Histidine catabolic process
nadC, nadD, nadA, pnuC, pncB, cobB, pncA, nadE, pntA, pntB, nadB, yfjB, udhA, yjaD, nadR -> Nicotinamide nucleotide metabolic process, and NAD(P)+ transhydrogenase activity
nadD, cobB, nadE, yfjB, nadR -> Nicotinamide nucleotide biosynthetic process
nadC, nadA, pnuC, pncB, pncA, nadB -> NAD biosynthetic process, and Nicotinamide riboside transport
panD, panC, panB, asnB, hutI, hutG, hutC, hutU, hutH, ansA, ansB, ansB_1, asnA, panS, aspA, cuyB -> Mixed, incl. Histidine catabolic process, and Asparagine metabolic process
panD, panC, panB, asnB, ansA, ansB, ansB_1, asnA, panS, aspA, cuyB -> Asparagine metabolic process, and Pantothenate biosynthetic process
ansA, ansB, ansB_1, aspA, cuyB -> Asparaginase activity, and Aspartate racemase
hutI, hutG, hutC, hutU, hutH -> Histidine catabolic process
rpsB, rpsM, rpsE, rpsH, rpsN, rplN, rpsC, rpsS, rpsG, rpsL -> Small ribosomal subunit, and rRNA binding
ratA, sinI, SBG_RS11810, SBOV25871_2, hisS, yfgB, SBG_2302, pilT, yggS, SBG_RS13935, yggU, rdgB, yggW -> Mixed, incl. Elongator protein 3, MiaB family, Radical SAM, and Type IV pilus-dependent motility
SBG_RS11810, SBOV25871_2, hisS, yfgB, SBG_2302 -> Mixed, incl. tRNA (adenine) methyltransferase activity, and Anticodon binding domain
yggS, SBG_RS13935, yggU, rdgB, yggW -> Mixed, incl. HemN C-terminal domain, and Alanine racemase, N-terminal
rpsB, rpsM, rpsH, rplN, rpsL -> Small ribosomal subunit, and Large ribosomal subunit
mtn, mesJ, queA, tgt, thiI_2, ybaX, miaB, ycbX, rlmL, SBG_RS04510, pqiA, pqiB, pqiC, tusE, trmU, intR, yebS_1, SBOV18761_3, yebU, SBOV18801, vsr, dcm, yedJ, mnmC_2, trmJ_2, yfiC, luxS, queD, queE, queF_2, SBG_RS13965, trmB, yggX, yheL, yheM, yheN, yheO, yhhP, yhhQ, dcrB, yibK, trmA, yjeS, miaE, SBG_RS20400, lasT -> Mixed, incl. tRNA processing, and Queuosine metabolic process
mesJ, queA, tgt, thiI_2, ybaX, miaB, tusE, trmU, intR, mnmC_2, trmJ_2, yfiC, queD, queE, queF_2, SBG_RS13965, trmB, yggX, yheL, yheM, yheN, yheO, yhhP, yhhQ, dcrB, yibK, yjeS, miaE, SBG_RS20400, lasT -> Queuosine metabolic process, and tRNA processing
